# Tryptophan metabolism - Pragia fontium
KEGG pathway pfq00380
Organism: Pragia fontium (Prokaryotes > Bacteria > Enterobacteria > Pragia)
Projected from a reference pathway through KEGG orthologs, so not all of it need apply to this organism.
Class: Metabolism > Amino acid metabolism

Reactions
* 3-Hydroxyanthranilate => Cinnavalininate. 2 3-Hydroxyanthranilate + 4 Oxygen <=> Cinnavalininate + 2 Superoxide + 2 Hydrogen peroxide + 2 H+ (R02670, EC 1.11.1.6). Catalysed by catalase: QQ39_11975.
* (Indol-3-yl)acetamide => Indole-3-acetate. (Indol-3-yl)acetamide + H2O <=> Indole-3-acetate + Ammonia (R03096, EC 3.5.1.4). Catalysed by amidase: QQ39_04960.
* 3-Hydroxykynurenamine => 4,8-Dihydroxyquinoline. 3-Hydroxykynurenamine + Oxygen <=> 4,8-Dihydroxyquinoline + Ammonia + Hydrogen peroxide (R04907, EC 1.4.3.4). Catalysed by monoamine oxidase: QQ39_15160.
* 2-Oxoadipate => Glutaryl-CoA. 2-Oxoadipate + CoA + NAD+ <=> Glutaryl-CoA + CO2 + NADH + H+ (R01933, EC 1.2.1.-). Catalysed by dihydrolipoyl dehydrogenase: QQ39_16700, QQ39_04600; 2-oxoglutarate dehydrogenase E2 component (dihydrolipoamide succinyltransferase): QQ39_07330.
* Acetoacetyl-CoA => Acetyl-CoA. 2 Acetyl-CoA <=> CoA + Acetoacetyl-CoA (R00238, EC 2.3.1.9). Catalysed by acetyl-CoA C-acetyltransferase: QQ39_16030, QQ39_16145, QQ39_01770.
* 5-Hydroxykynurenamine => 4,6-Dihydroxyquinoline. 5-Hydroxykynurenamine + H2O + Oxygen <=> 4,6-Dihydroxyquinoline + Ammonia + Hydrogen peroxide + H2O (R04908, EC 1.4.3.4). Catalysed by monoamine oxidase: QQ39_15160.
* Serotonin => 5-Hydroxyindoleacetaldehyde. Serotonin + H2O + Oxygen <=> 5-Hydroxyindoleacetaldehyde + Ammonia + Hydrogen peroxide (R02908, EC 1.4.3.4). Catalysed by monoamine oxidase: QQ39_15160.
* Tryptamine => Indole-3-acetaldehyde. Tryptamine + H2O + Oxygen <=> Indole-3-acetaldehyde + Ammonia + Hydrogen peroxide (R02173, EC 1.4.3.4). Catalysed by monoamine oxidase: QQ39_15160.
